DTTP biosynthesis in Flavobacterium defluvii

Class: Pyrimidine metabolism. Proteins placed by automatic annotation (unreviewed entries).

Member: thymidylate synthase (EC 2.1.1.45). Genes: thyA (SAMN05443663_101454, A0A1M5FEF0)
  dUMP + (6R)-5,10-methylene-5,6,7,8-tetrahydrofolate = 7,8-dihydrofolate + dTMP [RHEA:12104]
